Poly-(R)-3-hydroxybutanoate biosynthesis in Adhaeribacter soli

Class: Biopolymer metabolism. Proteins placed by automatic annotation (unreviewed entries).

Other members. Genes: phaC (F0P94_01290, A0A5N1J9R9), F0P94_01295 (A0A5N1JA77)
